EMBL GEMs Marinospirillum minutulum DSM 6287: 4 hydroxyphenylacetate catabolism
Organism: Marinospirillum minutulum DSM 6287
7 reactions and 8 genes.
The model file names no subsystems; reactions are grouped by the subsystem or pathway that their identifiers have in BiGG, VMH, KEGG or MetaCyc, so a group may be only a fragment of its pathway.

1. 4 hydroxyphenylacetate 3 monooxygenase FADH2 (4HOXPACMOF), EC 1.14.14.9
   FADH2 + O2 + 4-Hydroxyphenylacetate -> FAD + H2O + 3-4-Dihydroxyphenylacetate  (cytosol)

2. 3 4 dihydroxyphenylacetate 2 3 dioxygenase (DHPDO), EC 1.13.11.15
   O2 + 3-4-Dihydroxyphenylacetate -> H+ + 2-Hydroxy-5-carboxymethylmuconate-Semialdehyde  (cytosol)
   Genes: WP_027848703.1

3. 4 carboxy 2 hydroxymuconate 6 semialdehyde dehydrogenase (CMCMSAD), EC 1.2.1.60
   H2O + NAD+ + 2-Hydroxy-5-carboxymethylmuconate-Semialdehyde -> 2 H+ + NADH + 5-Carboxymethyl-2-hydroxymuconate  (cytosol)
   Genes: WP_027848694.1

4. 5 carboxymethyl 2 hydroxymuconate delta isomerase (CMHMI), EC 5.3.3.10
   5-Carboxymethyl-2-hydroxymuconate -> 5-Carboxy-2-oxohept-3-enedioate  (cytosol)
   Genes: WP_027848701.1

5. 5 carboxy 2 oxohept 3 enedioate decarboxylation (OPTCCL)
   H+ + 5-Carboxy-2-oxohept-3-enedioate -> CO2 + 2-Hydroxyhepta-2-4-dienedioate  (cytosol)
   Genes: WP_027848692.1 or WP_027848693.1

6. 2hh24dd hydratase (2HH24DDH)
   H2O + 2-Hydroxyhepta-2-4-dienedioate -> 4-Hydroxy-2-ketopimelate  (cytosol)
   Genes: WP_027847852.1 or WP_027848690.1

7. 4h2kpi Lyase (4H2KPILY), EC 4.1.2.52
   4-Hydroxy-2-ketopimelate -> Pyruvate + Succinic semialdehyde  (cytosol)
   Genes: WP_027848691.1